# Zpz_sc00885.1.g00010.1.sm.mkhc targets (part 3 of 3)

Organism: Zoysia pacifica
Source: PlantRegMap

Genes with the motif in their promoter, continued:
Zpz_sc00324.1.g00210.1.am.mk, Zpz_sc00477.1.g00140.1.am.mk, Zpz_sc07438.1.g00010.1.am.mk, Zpz_sc05115.1.g00030.1.sm.mk, Zpz_sc03472.1.g00040.1.sm.mkhc, Zpz_sc00793.1.g00270.1.am.mkhc, Zpz_sc00640.1.g00090.1.sm.mkhc, Zpz_sc01625.1.g00150.1.am.mk, Zpz_sc03534.1.g00030.1.es.mkhc, Zpz_sc01818.1.g00150.1.am.mk, Zpz_sc00562.1.g00290.1.am.mk, Zpz_sc00143.1.g00190.1.sm.mk, Zpz_sc02577.1.g00120.1.sm.mk, Zpz_sc03018.1.g00120.1.sm.mk, Zpz_sc00151.1.g00270.1.sm.mk, Zpz_sc00143.1.g00290.1.sm.mkhc, Zpz_sc00802.1.g00050.1.am.mk, Zpz_sc00013.1.g00140.1.sm.mk, Zpz_sc01944.1.g00080.1.am.mk, Zpz_sc00018.1.g00390.1.sm.mkhc, Zpz_sc01466.1.g00030.1.am.mk, Zpz_sc00711.1.g00060.1.am.mk, Zpz_sc00152.1.g00210.1.am.mk, Zpz_sc00370.1.g00220.1.am.mkhc, Zpz_sc03618.1.g00030.1.am.mk,
Zpz_sc00083.1.g00060.1.am.mk, Zpz_sc00048.1.g00030.1.am.mk, Zpz_sc00169.1.g00400.1.am.mk, Zpz_sc00065.1.g00100.1.sm.mk, Zpz_sc00029.1.g00710.1.am.mk, Zpz_sc00712.1.g00310.1.am.mk, Zpz_sc00207.1.g00090.1.am.mk, Zpz_sc00155.1.g00140.1.sm.mk, Zpz_sc00165.1.g00080.1.sm.mk, Zpz_sc02630.1.g00040.1.am.mk, Zpz_sc00088.1.g00200.1.am.mk, Zpz_sc00314.1.g00110.1.sm.mkhc, Zpz_sc00127.1.g00350.1.sm.mkhc, Zpz_sc03757.1.g00030.1.am.mk, Zpz_sc02551.1.g00010.1.sm.mkhc, Zpz_sc01257.1.g00030.1.sm.mkhc, Zpz_sc00077.1.g00280.1.am.mk, Zpz_sc02391.1.g00090.1.am.mk, Zpz_sc02297.1.g00040.1.am.mk, Zpz_sc01879.1.g00160.1.sm.mkhc, Zpz_sc04965.1.g00010.1.am.mk, Zpz_sc02897.1.g00050.1.sm.mkhc, Zpz_sc01993.1.g00060.1.sm.mk, Zpz_sc01247.1.g00030.1.sm.mkhc, Zpz_sc00199.1.g00060.1.sm.mk,
Zpz_sc00437.1.g00010.1.am.mk, Zpz_sc00012.1.g00460.1.sm.mk, Zpz_sc00148.1.g00200.1.sm.mk, Zpz_sc00011.1.g00550.1.am.mk, Zpz_sc03279.1.g00030.1.sm.mk, Zpz_sc00610.1.g00030.1.sm.mk, Zpz_sc00109.1.g00070.1.am.mk, Zpz_sc01581.1.g00130.1.am.mk, Zpz_sc03872.1.g00010.1.am.mk, Zpz_sc00301.1.g00190.1.sm.mkhc, Zpz_sc01893.1.g00120.1.am.mk, Zpz_sc00540.1.g00010.1.am.mk, Zpz_sc00553.1.g00080.1.sm.mk, Zpz_sc03834.1.g00040.1.am.mk, Zpz_sc00399.1.g00120.1.es.mkhc, Zpz_sc06090.1.g00010.1.am.mk, Zpz_sc00509.1.g00350.1.am.mk, Zpz_sc00113.1.g00400.1.am.mk, Zpz_sc00272.1.g00090.1.am.mk, Zpz_sc00011.1.g00400.1.am.mk, Zpz_sc02843.1.g00050.1.am.mk, Zpz_sc00147.1.g00110.1.am.mk, Zpz_sc01717.1.g00130.1.sm.mkhc, Zpz_sc01670.1.g00010.1.am.mk, Zpz_sc00335.1.g00130.1.am.mk,
Zpz_sc01981.1.g00010.1.am.mk, Zpz_sc01880.1.g00020.1.sm.mkhc, Zpz_sc01270.1.g00050.1.sm.mk, Zpz_sc02416.1.g00100.1.sm.mkhc, Zpz_sc00635.1.g00080.1.sm.mk, Zpz_sc01256.1.g00060.1.sm.mkhc, Zpz_sc00306.1.g00090.1.am.mk, Zpz_sc02537.1.g00050.1.am.mk, Zpz_sc00498.1.g00100.1.sm.mkhc, Zpz_sc01781.1.g00070.1.am.mk, Zpz_sc01017.1.g00230.1.sm.mk, Zpz_sc01134.1.g00190.1.sm.mk, Zpz_sc03188.1.g00010.1.am.mk, Zpz_sc02786.1.g00010.1.am.mk, Zpz_sc04710.1.g00010.1.am.mk, Zpz_sc03031.1.g00010.1.sm.mk, Zpz_sc05772.1.g00010.1.am.mk, Zpz_sc03147.1.g00060.1.sm.mkhc, Zpz_sc00146.1.g00520.1.am.mk, Zpz_sc00586.1.g00120.1.am.mk, Zpz_sc00312.1.g00320.1.am.mk, Zpz_sc00568.1.g00220.1.sm.mk, Zpz_sc01011.1.g00160.1.sm.mkhc, Zpz_sc00821.1.g00100.1.am.mkhc, Zpz_sc01481.1.g00010.1.am.mk,
Zpz_sc00475.1.g00280.1.am.mkhc, Zpz_sc06589.1.g00010.1.am.mk, Zpz_sc04719.1.g00010.1.am.mkhc, Zpz_sc02951.1.g00030.1.sm.mk, Zpz_sc02750.1.g00060.1.sm.mkhc, Zpz_sc04511.1.g00030.1.sm.mkhc, Zpz_sc00773.1.g00130.1.sm.mkhc, Zpz_sc00982.1.g00190.1.am.mk, Zpz_sc01058.1.g00020.1.am.mk, Zpz_sc02346.1.g00110.1.sm.mkhc, Zpz_sc01068.1.g00090.1.am.mk, Zpz_sc00841.1.g00080.1.sm.mk, Zpz_sc00282.1.g00120.1.am.mk, Zpz_sc00141.1.g00410.1.am.mk, Zpz_sc02378.1.g00050.1.am.mk, Zpz_sc00846.1.g00070.1.am.mk, Zpz_sc02242.1.g00030.1.sm.mk, Zpz_sc03290.1.g00030.1.sm.mkhc, Zpz_sc00004.1.g00980.1.am.mkhc, Zpz_sc00547.1.g00200.1.am.mk, Zpz_sc00776.1.g00030.1.sm.mk, Zpz_sc04093.1.g00020.1.am.mk, Zpz_sc03171.1.g00020.1.am.mk, Zpz_sc00413.1.g00090.1.am.mk, Zpz_sc01124.1.g00100.1.am.mk,
Zpz_sc00490.1.g00020.1.am.mk, Zpz_sc00670.1.g00170.1.am.mk, Zpz_sc01903.1.g00080.1.am.mk, Zpz_sc00757.1.g00020.1.am.mk, Zpz_sc00001.1.g03020.1.am.mkhc, Zpz_sc01949.1.g00070.1.am.mk, Zpz_sc00241.1.g00130.1.am.mk, Zpz_sc03593.1.g00060.1.sm.mkhc, Zpz_sc00169.1.g00520.1.am.mkhc, Zpz_sc00047.1.g00220.1.am.mk, Zpz_sc04044.1.g00020.1.am.mk, Zpz_sc01032.1.g00210.1.am.mk, Zpz_sc00010.1.g00170.1.sm.mk, Zpz_sc01554.1.g00080.1.sm.mk, Zpz_sc00913.1.g00040.1.am.mk, Zpz_sc00061.1.g00090.1.am.mk, Zpz_sc01760.1.g00080.1.am.mk, Zpz_sc00970.1.g00050.1.sm.mk, Zpz_sc00580.1.g00300.1.sm.mkhc, Zpz_sc02811.1.g00040.1.am.mk, Zpz_sc01372.1.g00210.1.am.mk, Zpz_sc00697.1.g00330.1.am.mk, Zpz_sc01892.1.g00040.1.am.mk, Zpz_sc01790.1.g00170.1.sm.mk, Zpz_sc00410.1.g00380.1.am.mk,
Zpz_sc03840.1.g00020.1.am.mk, Zpz_sc08382.1.g00010.1.am.mk, Zpz_sc00639.1.g00060.1.am.mk, Zpz_sc00636.1.g00320.1.sm.mkhc, Zpz_sc01330.1.g00200.1.am.mk, Zpz_sc01762.1.g00150.1.sm.mk, Zpz_sc00001.1.g01510.1.sm.mkhc, Zpz_sc02133.1.g00060.1.am.mk, Zpz_sc00142.1.g00040.1.am.mk, Zpz_sc02424.1.g00010.1.am.mk, Zpz_sc01947.1.g00020.1.am.mk, Zpz_sc01254.1.g00120.1.sm.mk, Zpz_sc01866.1.g00010.1.sm.mkhc, Zpz_sc01670.1.g00070.1.sm.mk, Zpz_sc01271.1.g00150.1.sm.mk, Zpz_sc00984.1.g00050.1.am.mk, Zpz_sc05129.1.g00020.1.am.mk, Zpz_sc03142.1.g00020.1.am.mk, Zpz_sc00235.1.g00490.1.sm.mkhc, Zpz_sc00171.1.g00600.1.sm.mkhc, Zpz_sc00109.1.g00060.1.am.mkhc, Zpz_sc00921.1.g00080.1.am.mk, Zpz_sc00804.1.g00150.1.am.mk, Zpz_sc02389.1.g00070.1.sm.mkhc, Zpz_sc00756.1.g00120.1.am.mk,
Zpz_sc00030.1.g00970.1.am.mk, Zpz_sc05238.1.g00010.1.sm.mk, Zpz_sc00555.1.g00010.1.am.mk, Zpz_sc06082.1.g00020.1.am.mk, Zpz_sc00050.1.g00500.1.am.mk, Zpz_sc00785.1.g00110.1.am.mk, Zpz_sc00970.1.g00060.1.am.mk, Zpz_sc01182.1.g00100.1.am.mk, Zpz_sc02391.1.g00040.1.am.mkhc, Zpz_sc06588.1.g00010.1.am.mk, Zpz_sc02608.1.g00060.1.sm.mkhc, Zpz_sc00608.1.g00020.1.sm.mkhc, Zpz_sc02685.1.g00050.1.am.mk, Zpz_sc01237.1.g00020.1.am.mk, Zpz_sc00372.1.g00100.1.sm.mk, Zpz_sc01953.1.g00060.1.am.mk, Zpz_sc06133.1.g00010.1.am.mk, Zpz_sc01822.1.g00060.1.am.mk, Zpz_sc00306.1.g00100.1.sm.mk, Zpz_sc00454.1.g00080.1.am.mk, Zpz_sc03819.1.g00020.1.sm.mk, Zpz_sc01954.1.g00100.1.sm.mkhc, Zpz_sc01130.1.g00040.1.sm.mk, Zpz_sc00199.1.g00160.1.sm.mk, Zpz_sc01259.1.g00090.1.am.mk,
Zpz_sc00995.1.g00010.1.am.mk, Zpz_sc01725.1.g00130.1.am.mk, Zpz_sc00854.1.g00100.1.am.mk, Zpz_sc00643.1.g00120.1.am.mk, Zpz_sc00421.1.g00200.1.am.mk, Zpz_sc00808.1.g00020.1.sm.mk, Zpz_sc01176.1.g00110.1.am.mk, Zpz_sc01491.1.g00020.1.sm.mk, Zpz_sc00232.1.g00500.1.am.mk, Zpz_sc01237.1.g00160.1.sm.mk, Zpz_sc01792.1.g00120.1.am.mk, Zpz_sc03310.1.g00030.1.am.mk, Zpz_sc00188.1.g00150.1.am.mk, Zpz_sc02114.1.g00140.1.sm.mkhc, Zpz_sc01086.1.g00210.1.am.mkhc, Zpz_sc00665.1.g00280.1.sm.mkhc, Zpz_sc00653.1.g00250.1.am.mk, Zpz_sc01058.1.g00100.1.sm.mk, Zpz_sc00654.1.g00110.1.am.mk, Zpz_sc00556.1.g00190.1.sm.mkhc, Zpz_sc01260.1.g00120.1.am.mk, Zpz_sc02576.1.g00100.1.sm.mk, Zpz_sc00141.1.g00160.1.am.mk, Zpz_sc00329.1.g00240.1.am.mk, Zpz_sc00185.1.g00090.1.sm.mkhc,
Zpz_sc00306.1.g00190.1.am.mk, Zpz_sc01654.1.g00020.1.sm.mk, Zpz_sc01491.1.g00030.1.am.mk, Zpz_sc01426.1.g00060.1.am.mk, Zpz_sc00001.1.g01530.1.am.mk, Zpz_sc05599.1.g00010.1.sm.mkhc, Zpz_sc03166.1.g00010.1.am.mk, Zpz_sc02035.1.g00080.1.sm.mk, Zpz_sc00856.1.g00200.1.sm.mk, Zpz_sc01963.1.g00120.1.sm.mk, Zpz_sc00673.1.g00190.1.sm.mk, Zpz_sc02262.1.g00060.1.sm.mkhc, Zpz_sc01264.1.g00240.1.sm.mkhc, Zpz_sc00385.1.g00480.1.am.mk, Zpz_sc00007.1.g00490.1.am.mk, Zpz_sc02155.1.g00140.1.sm.mk, Zpz_sc02095.1.g00100.1.sm.mkhc, Zpz_sc01856.1.g00030.1.am.mkhc, Zpz_sc03284.1.g00060.1.am.mk, Zpz_sc00273.1.g00120.1.sm.mk, Zpz_sc02865.1.g00010.1.am.mk, Zpz_sc02132.1.g00080.1.am.mk, Zpz_sc01119.1.g00050.1.sm.mk, Zpz_sc00471.1.g00200.1.sm.mk, Zpz_sc01032.1.g00170.1.sm.mk,
Zpz_sc00412.1.g00180.1.am.mk, Zpz_sc00027.1.g01020.1.am.mk, Zpz_sc00067.1.g00190.1.am.mk, Zpz_sc03442.1.g00020.1.am.mk, Zpz_sc05621.1.g00010.1.am.mk, Zpz_sc03221.1.g00040.1.am.mk, Zpz_sc00030.1.g00830.1.am.mk, Zpz_sc02891.1.g00060.1.am.mk, Zpz_sc00632.1.g00370.1.am.mk, Zpz_sc00564.1.g00180.1.sm.mk, Zpz_sc00232.1.g00110.1.am.mkhc, Zpz_sc01260.1.g00080.1.sm.mk, Zpz_sc04185.1.g00010.1.am.mk, Zpz_sc00782.1.g00050.1.sm.mk, Zpz_sc01370.1.g00080.1.sm.mkhc, Zpz_sc00105.1.g00240.1.am.mk, Zpz_sc01770.1.g00020.1.sm.mk, Zpz_sc01103.1.g00080.1.sm.mkhc, Zpz_sc01066.1.g00250.1.sm.mk, Zpz_sc03059.1.g00020.1.am.mk, Zpz_sc00281.1.g00540.1.am.mk, Zpz_sc02448.1.g00110.1.sm.mk, Zpz_sc00007.1.g01160.1.sm.mkhc, Zpz_sc00268.1.g00190.1.sm.mk, Zpz_sc00363.1.g00170.1.am.mk,
Zpz_sc01020.1.g00170.1.am.mkhc, Zpz_sc00201.1.g00150.1.sm.mkhc, Zpz_sc02671.1.g00050.1.am.mk, Zpz_sc00062.1.g00250.1.am.mk, Zpz_sc01171.1.g00010.1.sm.mk, Zpz_sc01406.1.g00030.1.sm.mk, Zpz_sc01110.1.g00050.1.sm.mkhc, Zpz_sc00181.1.g00530.1.sm.mk, Zpz_sc00233.1.g00020.1.am.mk, Zpz_sc01186.1.g00110.1.am.mk, Zpz_sc00733.1.g00240.1.am.mk, Zpz_sc00352.1.g00160.1.sm.mk, Zpz_sc00595.1.g00070.1.sm.mk, Zpz_sc00188.1.g00220.1.sm.mkhc, Zpz_sc00831.1.g00040.1.am.mk, Zpz_sc00837.1.g00010.1.am.mk, Zpz_sc04511.1.g00040.1.sm.mkhc, Zpz_sc00746.1.g00040.1.sm.mkhc, Zpz_sc03775.1.g00010.1.am.mk, Zpz_sc01086.1.g00220.1.am.mk, Zpz_sc01496.1.g00120.1.am.mk, Zpz_sc02560.1.g00040.1.sm.mkhc, Zpz_sc02290.1.g00020.1.sm.mkhc, Zpz_sc02583.1.g00070.1.am.mkhc, Zpz_sc02217.1.g00020.1.am.mk,
Zpz_sc00654.1.g00050.1.am.mk, Zpz_sc00564.1.g00080.1.am.mk, Zpz_sc00252.1.g00110.1.am.mk, Zpz_sc00309.1.g00280.1.sm.mk, Zpz_sc00269.1.g00120.1.am.mkhc, Zpz_sc01887.1.g00020.1.am.mk, Zpz_sc06378.1.g00020.1.am.mk, Zpz_sc00237.1.g00540.1.am.mk, Zpz_sc00964.1.g00100.1.sm.mkhc, Zpz_sc02010.1.g00090.1.am.mk, Zpz_sc00032.1.g00060.1.am.mk, Zpz_sc01067.1.g00250.1.sm.mkhc, Zpz_sc04099.1.g00030.1.am.mk, Zpz_sc00466.1.g00410.1.am.mk, Zpz_sc06405.1.g00020.1.am.mk, Zpz_sc04629.1.g00030.1.sm.mk, Zpz_sc00185.1.g00100.1.sm.mkhc, Zpz_sc00493.1.g00060.1.sm.mkhc, Zpz_sc01578.1.g00170.1.am.mkhc, Zpz_sc01756.1.g00010.1.am.mk, Zpz_sc02254.1.g00060.1.sm.mk, Zpz_sc02862.1.g00030.1.sm.mk, Zpz_sc02213.1.g00170.1.sm.mkhc, Zpz_sc00832.1.g00010.1.am.mk, Zpz_sc00592.1.g00270.1.am.mkhc,
Zpz_sc02792.1.g00060.1.sm.mkhc, Zpz_sc03260.1.g00040.1.am.mk, Zpz_sc02088.1.g00010.1.sm.mk, Zpz_sc00212.1.g00150.1.am.mk, Zpz_sc00530.1.g00220.1.am.mk, Zpz_sc00124.1.g00200.1.sm.mkhc, Zpz_sc00076.1.g00210.1.sm.mk, Zpz_sc00911.1.g00210.1.am.mk, Zpz_sc00008.1.g01260.1.am.mk, Zpz_sc00083.1.g00380.1.sm.mkhc, Zpz_sc00530.1.g00070.1.am.mk, Zpz_sc00118.1.g00200.1.am.mk, Zpz_sc01782.1.g00050.1.sm.mk, Zpz_sc04701.1.g00050.1.am.mk, Zpz_sc00068.1.g00050.1.am.mk, Zpz_sc02195.1.g00040.1.sm.mkhc, Zpz_sc01665.1.g00070.1.am.mk, Zpz_sc00309.1.g00270.1.sm.mkhc, Zpz_sc02229.1.g00110.1.am.mk, Zpz_sc00551.1.g00100.1.sm.mkhc, Zpz_sc02844.1.g00050.1.sm.mk, Zpz_sc01963.1.g00130.1.sm.mk, Zpz_sc01772.1.g00050.1.sm.mkhc, Zpz_sc02959.1.g00070.1.am.mk, Zpz_sc02378.1.g00030.1.am.mk,
Zpz_sc03102.1.g00030.1.am.mkhc, Zpz_sc00029.1.g00990.1.sm.mk, Zpz_sc02234.1.g00090.1.am.mk, Zpz_sc00293.1.g00210.1.am.mk, Zpz_sc00646.1.g00050.1.am.mkhc, Zpz_sc02416.1.g00180.1.am.mk, Zpz_sc00306.1.g00200.1.sm.mkhc, Zpz_sc01245.1.g00110.1.am.mk, Zpz_sc00564.1.g00310.1.sm.mk, Zpz_sc00878.1.g00100.1.sm.mk, Zpz_sc00516.1.g00050.1.am.mkhc, Zpz_sc00143.1.g00280.1.am.mkhc, Zpz_sc00390.1.g00200.1.sm.mk, Zpz_sc00531.1.g00240.1.am.mk, Zpz_sc02405.1.g00090.1.sm.mk, Zpz_sc03376.1.g00020.1.am.mk, Zpz_sc02346.1.g00100.1.am.mk, Zpz_sc00527.1.g00110.1.am.mk, Zpz_sc00071.1.g00270.1.am.mk, Zpz_sc01660.1.g00070.1.sm.mkhc, Zpz_sc03725.1.g00020.1.sm.mkhc, Zpz_sc02764.1.g00060.1.am.mk, Zpz_sc00493.1.g00030.1.sm.mk, Zpz_sc00461.1.g00230.1.sm.mkhc, Zpz_sc00080.1.g00360.1.am.mk,
Zpz_sc00509.1.g00250.1.sm.mkhc, Zpz_sc00601.1.g00100.1.am.mk, Zpz_sc01128.1.g00150.1.sm.mk, Zpz_sc00033.1.g00070.1.sm.mk, Zpz_sc00734.1.g00030.1.am.mk, Zpz_sc05216.1.g00030.1.am.mkhc, Zpz_sc02795.1.g00030.1.sm.mk, Zpz_sc02513.1.g00060.1.am.mk, Zpz_sc02228.1.g00060.1.sm.mkhc, Zpz_sc00405.1.g00240.1.am.mk, Zpz_sc01043.1.g00050.1.sm.mkhc, Zpz_sc00025.1.g00490.1.sm.mkhc, Zpz_sc04008.1.g00030.1.sm.mk, Zpz_sc00499.1.g00110.1.sm.mkhc, Zpz_sc00046.1.g00670.1.am.mk, Zpz_sc00976.1.g00020.1.sm.mkhc, Zpz_sc10510.1.g00010.1.am.mk, Zpz_sc01503.1.g00080.1.sm.mkhc, Zpz_sc00181.1.g00570.1.am.mk, Zpz_sc00022.1.g00020.1.am.mk, Zpz_sc01267.1.g00090.1.am.mk, Zpz_sc00794.1.g00180.1.am.mk, Zpz_sc00329.1.g00170.1.am.mk, Zpz_sc00751.1.g00120.1.am.mk, Zpz_sc00002.1.g00410.1.am.mk,
Zpz_sc01720.1.g00050.1.sm.mk, Zpz_sc05103.1.g00020.1.am.mk, Zpz_sc00865.1.g00270.1.sm.mk, Zpz_sc00564.1.g00200.1.am.mk, Zpz_sc00122.1.g00150.1.sm.mkhc, Zpz_sc00518.1.g00280.1.sm.mkhc, Zpz_sc00261.1.g00340.1.am.mk, Zpz_sc00104.1.g00220.1.am.mk, Zpz_sc00467.1.g00070.1.am.mk, Zpz_sc00937.1.g00090.1.am.mkhc, Zpz_sc00086.1.g00160.1.am.mk, Zpz_sc00001.1.g02030.1.sm.mk, Zpz_sc00352.1.g00180.1.am.mk, Zpz_sc00976.1.g00030.1.am.mk, Zpz_sc00994.1.g00130.1.sm.mk, Zpz_sc00019.1.g00130.1.sm.mk, Zpz_sc02384.1.g00030.1.am.mk, Zpz_sc00017.1.g01380.1.am.mk, Zpz_sc00379.1.g00250.1.am.mk, Zpz_sc00140.1.g00430.1.sm.mk, Zpz_sc01134.1.g00200.1.sm.mkhc, Zpz_sc00148.1.g00540.1.sm.mk, Zpz_sc00288.1.g00130.1.sm.mk, Zpz_sc00395.1.g00320.1.sm.mkhc, Zpz_sc00029.1.g00410.1.sm.mkhc,
Zpz_sc00567.1.g00080.1.am.mk, Zpz_sc00672.1.g00060.1.am.mk, Zpz_sc00188.1.g00410.1.sm.mk, Zpz_sc00048.1.g00020.1.am.mk, Zpz_sc00369.1.g00090.1.am.mk, Zpz_sc04012.1.g00030.1.sm.mk, Zpz_sc00113.1.g00700.1.am.mk, Zpz_sc04449.1.g00010.1.es.mkhc, Zpz_sc00120.1.g00580.1.am.mk, Zpz_sc00388.1.g00030.1.sm.mk, Zpz_sc00099.1.g00090.1.am.mk, Zpz_sc00269.1.g00300.1.am.mk, Zpz_sc01296.1.g00170.1.sm.mk, Zpz_sc00046.1.g00990.1.sm.mk, Zpz_sc00790.1.g00020.1.am.mkhc, Zpz_sc02067.1.g00120.1.es.mkhc, Zpz_sc00165.1.g00060.1.am.mkhc, Zpz_sc00865.1.g00020.1.am.mk, Zpz_sc00043.1.g00380.1.am.mk, Zpz_sc02414.1.g00160.1.sm.mk, Zpz_sc00420.1.g00160.1.am.mk, Zpz_sc06158.1.g00020.1.am.mk, Zpz_sc01108.1.g00130.1.sm.mkhc, Zpz_sc00560.1.g00010.1.am.mk, Zpz_sc00548.1.g00120.1.am.mk,
Zpz_sc01064.1.g00170.1.am.mk, Zpz_sc01683.1.g00050.1.sm.mkhc, Zpz_sc00107.1.g00020.1.sm.mkhc, Zpz_sc01821.1.g00150.1.am.mkhc, Zpz_sc01331.1.g00050.1.sm.mkhc, Zpz_sc04255.1.g00010.1.sm.mk, Zpz_sc02923.1.g00010.1.am.mk, Zpz_sc05379.1.g00030.1.am.mk, Zpz_sc00002.1.g00240.1.sm.mk, Zpz_sc01176.1.g00180.1.sm.mkhc, Zpz_sc01189.1.g00200.1.am.mk, Zpz_sc04278.1.g00030.1.am.mk, Zpz_sc00854.1.g00040.1.sm.mk, Zpz_sc00839.1.g00100.1.sm.mk, Zpz_sc00043.1.g00130.1.sm.mkhc, Zpz_sc02342.1.g00020.1.sm.mkhc, Zpz_sc03937.1.g00010.1.am.mk, Zpz_sc00391.1.g00060.1.am.mk, Zpz_sc03638.1.g00010.1.am.mk, Zpz_sc03061.1.g00030.1.am.mk, Zpz_sc02423.1.g00030.1.am.mk, Zpz_sc04432.1.g00030.1.am.mk, Zpz_sc00142.1.g00450.1.am.mk, Zpz_sc01750.1.g00040.1.sm.mkhc, Zpz_sc00761.1.g00090.1.am.mk,
Zpz_sc00002.1.g00120.1.am.mk, Zpz_sc02095.1.g00040.1.am.mk, Zpz_sc04281.1.g00010.1.am.mk, Zpz_sc01484.1.g00090.1.sm.mk, Zpz_sc00734.1.g00090.1.am.mk, Zpz_sc06513.1.g00020.1.am.mk, Zpz_sc04154.1.g00030.1.am.mk, Zpz_sc01066.1.g00070.1.am.mk, Zpz_sc03191.1.g00020.1.am.mk, Zpz_sc00031.1.g01110.1.am.mk, Zpz_sc00094.1.g00100.1.am.mk, Zpz_sc01690.1.g00060.1.am.mk, Zpz_sc04759.1.g00010.1.am.mk, Zpz_sc01993.1.g00050.1.sm.mkhc, Zpz_sc00070.1.g00110.1.sm.mk, Zpz_sc03152.1.g00070.1.am.mk, Zpz_sc00877.1.g00010.1.am.mk, Zpz_sc01269.1.g00140.1.sm.mkhc, Zpz_sc01069.1.g00130.1.am.mk, Zpz_sc01922.1.g00050.1.am.mk, Zpz_sc02166.1.g00010.1.sm.mk, Zpz_sc00168.1.g00260.1.sm.mk, Zpz_sc01474.1.g00050.1.sm.mk, Zpz_sc03134.1.g00050.1.sm.mkhc, Zpz_sc00266.1.g00410.1.sm.mkhc,
Zpz_sc00175.1.g00540.1.am.mkhc, Zpz_sc01379.1.g00040.1.sm.mk, Zpz_sc00515.1.g00090.1.am.mk, Zpz_sc00650.1.g00270.1.sm.mk, Zpz_sc00018.1.g00180.1.am.mk, Zpz_sc02790.1.g00070.1.sm.mk, Zpz_sc01329.1.g00020.1.sm.mkhc, Zpz_sc01049.1.g00100.1.am.mk, Zpz_sc03777.1.g00040.1.sm.mkhc, Zpz_sc01308.1.g00070.1.sm.mkhc, Zpz_sc01110.1.g00020.1.am.mk, Zpz_sc00183.1.g00340.1.sm.mkhc, Zpz_sc00053.1.g00550.1.sm.mk, Zpz_sc00865.1.g00230.1.sm.mk, Zpz_sc01554.1.g00020.1.am.mk, Zpz_sc02013.1.g00170.1.am.mk, Zpz_sc02095.1.g00150.1.am.mk, Zpz_sc03578.1.g00020.1.am.mk, Zpz_sc01722.1.g00090.1.am.mk, Zpz_sc01972.1.g00020.1.sm.mkhc, Zpz_sc02958.1.g00080.1.sm.mk, Zpz_sc00682.1.g00030.1.sm.mk, Zpz_sc02026.1.g00090.1.am.mk, Zpz_sc00663.1.g00160.1.sm.mk, Zpz_sc02823.1.g00020.1.sm.mk,
Zpz_sc01120.1.g00100.1.am.mk, Zpz_sc00234.1.g00580.1.am.mk, Zpz_sc00172.1.g00350.1.am.mk, Zpz_sc04707.1.g00050.1.am.mk, Zpz_sc01608.1.g00210.1.am.mk, Zpz_sc00983.1.g00040.1.am.mk, Zpz_sc04226.1.g00010.1.am.mk, Zpz_sc02756.1.g00020.1.am.mk, Zpz_sc01803.1.g00130.1.sm.mk, Zpz_sc01212.1.g00120.1.am.mk, Zpz_sc00164.1.g00520.1.am.mk, Zpz_sc04535.1.g00020.1.am.mk, Zpz_sc00942.1.g00080.1.am.mk, Zpz_sc00295.1.g00220.1.am.mk, Zpz_sc03679.1.g00020.1.am.mk, Zpz_sc00414.1.g00220.1.sm.mk, Zpz_sc00062.1.g00520.1.sm.mkhc, Zpz_sc02416.1.g00060.1.am.mkhc, Zpz_sc00638.1.g00150.1.sm.mk, Zpz_sc00031.1.g00840.1.am.mk, Zpz_sc01550.1.g00080.1.am.mk, Zpz_sc01868.1.g00070.1.am.mk, Zpz_sc02708.1.g00030.1.am.mk, Zpz_sc00911.1.g00280.1.am.mk, Zpz_sc02335.1.g00060.1.am.mk,
Zpz_sc02013.1.g00050.1.sm.mk, Zpz_sc00582.1.g00120.1.sm.mk, Zpz_sc04460.1.g00020.1.am.mk, Zpz_sc03206.1.g00050.1.am.mk, Zpz_sc01588.1.g00040.1.am.mk, Zpz_sc00463.1.g00130.1.am.mk, Zpz_sc02865.1.g00040.1.am.mk, Zpz_sc05408.1.g00030.1.am.mk, Zpz_sc01593.1.g00030.1.am.mk, Zpz_sc00861.1.g00070.1.sm.mkhc, Zpz_sc03697.1.g00010.1.am.mk, Zpz_sc00033.1.g00270.1.am.mk, Zpz_sc01710.1.g00160.1.am.mk, Zpz_sc00053.1.g00600.1.sm.mk, Zpz_sc00065.1.g00240.1.am.mk, Zpz_sc03056.1.g00030.1.am.mk, Zpz_sc01694.1.g00110.1.am.mk, Zpz_sc01294.1.g00050.1.sm.mk, Zpz_sc00431.1.g00060.1.am.mk, Zpz_sc02064.1.g00070.1.am.mk, Zpz_sc01154.1.g00210.1.am.mk, Zpz_sc00620.1.g00260.1.am.mk, Zpz_sc00389.1.g00450.1.am.mk, Zpz_sc01231.1.g00080.1.sm.mk, Zpz_sc02963.1.g00020.1.am.mk,
Zpz_sc01497.1.g00060.1.am.mk, Zpz_sc00446.1.g00070.1.sm.mkhc, Zpz_sc00220.1.g00110.1.sm.mk, Zpz_sc00462.1.g00100.1.sm.mkhc, Zpz_sc00251.1.g00360.1.am.mk, Zpz_sc05204.1.g00010.1.am.mk, Zpz_sc00315.1.g00360.1.sm.mk, Zpz_sc00261.1.g00570.1.sm.mkhc, Zpz_sc00013.1.g01210.1.am.mk, Zpz_sc02747.1.g00010.1.am.mk, Zpz_sc02032.1.g00160.1.sm.mkhc, Zpz_sc08629.1.g00010.1.am.mk, Zpz_sc00290.1.g00160.1.am.mk, Zpz_sc02186.1.g00010.1.am.mk, Zpz_sc04762.1.g00010.1.sm.mk, Zpz_sc02046.1.g00030.1.am.mk, Zpz_sc03834.1.g00020.1.sm.mkhc, Zpz_sc00025.1.g00370.1.sm.mk, Zpz_sc00022.1.g00430.1.sm.mkhc, Zpz_sc00771.1.g00010.1.am.mk, Zpz_sc02381.1.g00010.1.am.mk, Zpz_sc01380.1.g00080.1.sm.mk, Zpz_sc02095.1.g00170.1.sm.mk, Zpz_sc01890.1.g00100.1.am.mk, Zpz_sc01547.1.g00070.1.sm.mkhc,
Zpz_sc00008.1.g01310.1.sm.mkhc, Zpz_sc00850.1.g00170.1.am.mk, Zpz_sc00302.1.g00250.1.am.mk, Zpz_sc00095.1.g00170.1.am.mk, Zpz_sc01384.1.g00090.1.am.mk, Zpz_sc01110.1.g00110.1.sm.mkhc, Zpz_sc01350.1.g00230.1.sm.mk, Zpz_sc01134.1.g00070.1.am.mk, Zpz_sc01563.1.g00090.1.am.mk, Zpz_sc02332.1.g00030.1.am.mk, Zpz_sc00566.1.g00070.1.am.mk, Zpz_sc03823.1.g00060.1.sm.mk, Zpz_sc00293.1.g00220.1.am.mk, Zpz_sc00025.1.g00200.1.am.mk, Zpz_sc00564.1.g00090.1.am.mk, Zpz_sc01590.1.g00030.1.am.mkhc, Zpz_sc00917.1.g00170.1.am.mk, Zpz_sc01808.1.g00030.1.sm.mkhc, Zpz_sc00672.1.g00040.1.am.mk, Zpz_sc00068.1.g00070.1.sm.mkhc, Zpz_sc07172.1.g00010.1.am.mk, Zpz_sc01480.1.g00140.1.sm.mk, Zpz_sc02637.1.g00030.1.am.mk, Zpz_sc00578.1.g00270.1.sm.mkhc, Zpz_sc00891.1.g00180.1.sm.mk,
Zpz_sc07558.1.g00010.1.am.mk, Zpz_sc02357.1.g00020.1.am.mk, Zpz_sc00732.1.g00180.1.am.mk, Zpz_sc02269.1.g00070.1.am.mk, Zpz_sc01456.1.g00110.1.am.mk, Zpz_sc00974.1.g00100.1.am.mk, Zpz_sc00334.1.g00300.1.am.mkhc, Zpz_sc01107.1.g00160.1.sm.mk, Zpz_sc01373.1.g00040.1.es.mkhc, Zpz_sc00598.1.g00110.1.sm.mk, Zpz_sc00351.1.g00390.1.sm.mk, Zpz_sc00242.1.g00160.1.sm.mk, Zpz_sc02197.1.g00010.1.am.mk, Zpz_sc04192.1.g00010.1.am.mk, Zpz_sc00001.1.g02090.1.am.mk, Zpz_sc01879.1.g00210.1.sm.mk
